Pectin degradation in Pedobacter aquae

Class: Glycan metabolism. Proteins placed by automatic annotation (unreviewed entries).

Sub-pathway: 2-dehydro-3-deoxy-D-gluconate from pectin
Step 1 of 5: pectinesterase (EC 3.1.1.11). Genes: FYC62_16285 (A0A5C0VLP6), FYC62_16300 (A0A5C0VMB6)
  [(1->4)-alpha-D-galacturonosyl methyl ester](n) + n H2O = [(1->4)-alpha-D-galacturonosyl](n) + n methanol + n H(+) [RHEA:22380]
Step 4 of 5: 5-dehydro-4-deoxy-D-glucuronate isomerase (EC 5.3.1.17). Genes: kduI (FYC62_05950, A0A5C0VJT5)
  5-dehydro-4-deoxy-D-glucuronate = 3-deoxy-D-glycero-2,5-hexodiulosonate [RHEA:23896]
